Pathway: Base excision repair - Sciurus carolinensis (gray squirrel)
KEGG pathway ncar03410
Organism: Sciurus carolinensis (gray squirrel) (Eukaryotes > Animals > Mammals > Rodents)
Projected from a reference pathway through KEGG orthologs, so not all of it need apply to this organism.
Class: Genetic Information Processing > Replication and repair

Genes
* Pole (124991646): DNA polymerase epsilon catalytic subunit A isoform X1 [K02324; EC 2.7.7.7]
* Pole2 (124970462): DNA polymerase epsilon subunit 2 isoform X1 [K02325; EC 2.7.7.7]
* Pole3 (124964193): DNA polymerase epsilon subunit 3 [K02326; EC 2.7.7.7]
* Pold1 (124967373): DNA polymerase delta catalytic subunit isoform X1 [K02327; EC 2.7.7.7]
* Pold2 (124990748): DNA polymerase delta subunit 2 isoform X1 [K02328]
* Polb (124983891): DNA polymerase beta [K02330; EC 2.7.7.7, 4.2.99.-]
* Polg (124976056): DNA polymerase subunit gamma-1 isoform X1 [K02332; EC 2.7.7.7]
* Polg2 (124978847): DNA polymerase gamma 2 [K02333]
* Pold3 (124958541): DNA polymerase delta subunit 3 [K03504]
* Pold4 (124958893): DNA polymerase delta subunit 4 [K03505]
* Pole4 (124963237): DNA polymerase epsilon subunit 4 [K03506; EC 2.7.7.7]
* Poll (124985148): DNA polymerase lambda isoform X1 [K03512; EC 2.7.7.7, 4.2.99.-]
* Mutyh (124976851): adenine DNA glycosylase-like isoform X1 [K03575; EC 3.2.2.31]
* Ung (124991898): LOW QUALITY PROTEIN: uracil-DNA glycosylase-like [K03648; EC 3.2.2.27]
* Mpg (124970234): DNA-3-methyladenine glycosylase-like [K03652; EC 3.2.2.21]
* Ogg1 (124971018): N-glycosylase/DNA lyase isoform X1 [K03660; EC 3.2.2.-, 4.2.99.18]
* Fen1 (124958642): flap endonuclease 1 [K04799; EC 3.1.-.-]
* Pcna (124978151): proliferating cell nuclear antigen [K04802]
* Parg (124984681): poly(ADP-ribose) glycohydrolase isoform X1 [K07759; EC 3.2.1.143]
* Pnkp (124966663): bifunctional polynucleotide phosphatase/kinase isoform X1 [K08073; EC 3.1.3.32, 2.7.1.78]
* Neil1 (124978215): endonuclease 8-like 1 [K10567; EC 3.2.2.-, 4.2.99.18]
* Neil2 (124982420): endonuclease 8-like 2 [K10568; EC 3.2.2.-, 4.2.99.18]
* Neil3 (124983570): endonuclease 8-like 3 [K10569; EC 3.2.2.-, 4.2.99.18]
* Lig1 (124974870): DNA ligase 1 isoform X1 [K10747; EC 6.5.1.1, 6.5.1.6, 6.5.1.7]
* Rfc1 (124994364): LOW QUALITY PROTEIN: replication factor C subunit 1-like [K10754]
* Rfc2 (124970812): replication factor C subunit 2 [K10755]
* Rfc4 (124992997): replication factor C subunit 4 [K10755]
* Rfc3 (124984409): replication factor C subunit 3 [K10756]
* Rfc5 (124991983): replication factor C subunit 5 [K10756]
* Apex1 (124976818): DNA-(apurinic or apyrimidinic site) endonuclease isoform X1 [K10771; EC 3.1.11.2]
* Nthl1 (124970038): endonuclease III-like protein 1 isoform X1 [K10773; EC 3.2.2.-, 4.2.99.18]
* Lig3 (124979779): DNA ligase 3 isoform X1 [K10776; EC 6.5.1.1]
* Parp2 (124976886): poly [ADP-ribose] polymerase 2 isoform X1 [K10798, K28005; EC 2.4.2.-, 2.4.2.30]
* Parp4 (124984809): LOW QUALITY PROTEIN: protein mono-ADP-ribosyltransferase PARP4-like [K10798; EC 2.4.2.-]
* Parp3 (124993496): protein mono-ADP-ribosyltransferase PARP3-like [K10798; EC 2.4.2.-]
* Smug1 (124983641): single-strand selective monofunctional uracil DNA glycosylase [K10800; EC 3.2.2.-]
* Mbd4 (124970926): methyl-CpG-binding domain protein 4-like [K10801; EC 3.2.2.-]
* 124965996: LOW QUALITY PROTEIN: high mobility group protein B1-like [K10802]
* 124976115: high mobility group protein B1-like [K10802]
* Hmgb1 (124985405): high mobility group protein B1 [K10802]
* 124987471: high mobility group protein B1-like [K10802]
* 124991068: LOW QUALITY PROTEIN: high mobility group protein B1-like [K10802]
* Xrcc1 (124967553): DNA-repair protein XRCC1 [K10803]
* Tdp1 (124977941): tyrosyl-DNA phosphodiesterase 1 [K10862; EC 3.1.4.-]
* Aptx (124964881): aprataxin isoform X1 [K10863; EC 3.6.1.70, 3.6.1.71, 3.6.1.72]
* Adprs (124990436): ADP-ribosylhydrolase ARH3 isoform X1 [K11687; EC 3.2.1.143]
* Tdg (124983435): G/T mismatch-specific thymine DNA glycosylase isoform X1 [K20813; EC 3.2.2.29]
* Parp1 (124962150): poly [ADP-ribose] polymerase 1 [K24070; EC 2.4.2.30]
